Organism: Kribbella albertanoniae. Proteins placed by automatic annotation (unreviewed entries).

Member: D-alanine--D-alanine ligase (EC 6.3.2.4). Genes: vanA (E1261_35260, A0A4R4P8P2), ddl (E1261_26315, A0A4R4PQL8), ddl (E1261_25840, A0A4R4PR68), ddl (E1261_21045, A0A4R4PXB6)
  2 D-alanine + ATP = D-alanyl-D-alanine + ADP + phosphate + H(+) [RHEA:11224]
Member: glutamate racemase (EC 5.1.1.3). Genes: murI (E1261_11195, A0A4R4Q7U3)
  L-glutamate = D-glutamate [RHEA:12813]
Member: UDP-N-acetylmuramoyl-L-alanine--D-glutamate ligase (EC 6.3.2.9). Genes: murD (E1261_25575, A0A4R4PR28)
  UDP-N-acetyl-alpha-D-muramoyl-L-alanine + D-glutamate + ATP = UDP-N-acetyl-alpha-D-muramoyl-L-alanyl-D-glutamate + ADP + phosphate + H(+) [RHEA:16429]
Member: UDP-N-acetylglucosamine 1-carboxyvinyltransferase (EC 2.5.1.7). Genes: murA (E1261_01650, A0A4R4QI65)
  phosphoenolpyruvate + UDP-N-acetyl-alpha-D-glucosamine = UDP-N-acetyl-3-O-(1-carboxyvinyl)-alpha-D-glucosamine + phosphate [RHEA:18681]
Member: UDP-N-acetylmuramate--L-alanine ligase (EC 6.3.2.8). Genes: murC (E1261_25560, A0A4V2XQ61)
  UDP-N-acetyl-alpha-D-muramate + L-alanine + ATP = UDP-N-acetyl-alpha-D-muramoyl-L-alanine + ADP + phosphate + H(+) [RHEA:23372]
Member: UDP-N-acetylmuramoyl-L-alanyl-D-glutamate--2,6-diaminopimelate ligase (EC 6.3.2.13). Genes: murE (E1261_25595, A0A4R4PR07)
  UDP-N-acetyl-alpha-D-muramoyl-L-alanyl-D-glutamate + meso-2,6-diaminopimelate + ATP = UDP-N-acetyl-alpha-D-muramoyl-L-alanyl-gamma-D-glutamyl-meso-2,6-diaminopimelate + ADP + phosphate + H(+) [RHEA:23676]
Member: UDP-N-acetylmuramoyl-tripeptide--D-alanyl-D-alanine ligase (EC 6.3.2.10). Genes: murF (E1261_25590, A0A4R4PQX4)
  D-alanyl-D-alanine + UDP-N-acetyl-alpha-D-muramoyl-L-alanyl-gamma-D-glutamyl-meso-2,6-diaminopimelate + ATP = UDP-N-acetyl-alpha-D-muramoyl-L-alanyl-gamma-D-glutamyl-meso-2,6-diaminopimeloyl-D-alanyl-D-alanine + ADP + phosphate + H(+) [RHEA:28374]
Member: phospho-N-acetylmuramoyl-pentapeptide-transferase (EC 2.7.8.13). Genes: mraY (E1261_25585, A0A4R4PQW3), mraY (E1261_25580, A0A4R4PRD1)
  UDP-N-acetyl-alpha-D-muramoyl-L-alanyl-gamma-D-glutamyl-meso-2,6-diaminopimeloyl-D-alanyl-D-alanine + di-trans,octa-cis-undecaprenyl phosphate = di-trans,octa-cis-undecaprenyl diphospho-N-acetyl-alpha-D-muramoyl-L-alanyl-D-glutamyl-meso-2,6-diaminopimeloyl-D-alanyl-D-alanine + UMP [RHEA:28386]
Member: undecaprenyldiphospho-muramoylpentapeptide beta-N-acetylglucosaminyltransferase (EC 2.4.1.227). Genes: murG (E1261_25565, A0A4R4PR15)
  di-trans,octa-cis-undecaprenyl diphospho-N-acetyl-alpha-D-muramoyl-L-alanyl-D-glutamyl-meso-2,6-diaminopimeloyl-D-alanyl-D-alanine + UDP-N-acetyl-alpha-D-glucosamine = di-trans,octa-cis-undecaprenyl diphospho-[N-acetyl-alpha-D-glucosaminyl-(1->4)]-N-acetyl-alpha-D-muramoyl-L-alanyl-D-glutamyl-meso-2,6-diaminopimeloyl-D-alanyl-D-alanine + UDP + H(+) [RHEA:31227]
Other members. Genes: E1261_36705 (A0A4R4PBC6), E1261_30925 (A0A4R4PKD6), E1261_22940 (A0A4R4PUU7), E1261_22930 (A0A4R4PV73), E1261_06760 (A0A4R4QCG4), E1261_12975 (A0A4V2XRN7)

Pathway: peptidoglycan biosynthesis (cell wall biogenesis) in Kribbella albertanoniae.
